D-Amino acid metabolism - Leptotrichia sp. oral taxon 498
KEGG pathway leq00470
Organism: Leptotrichia sp. oral taxon 498 (Prokaryotes > Bacteria > Fusobacteriota > Leptotrichia)
The steps and any description are KEGG's general ones. This genome's genes are matched to them by orthology.
Class: Metabolism > Metabolism of other amino acids

## Reactions
  L-Alanine <=> D-Alanine (R00401, EC 5.1.1.1). Catalysed by alanine racemase: BCB68_00090, BCB68_06305.
  D-Alanine => D-Alanyl-D-alanine. ATP + 2 D-Alanine <=> ADP + Orthophosphate + D-Alanyl-D-alanine (R01150, EC 6.3.2.4). Catalysed by D-alanine-D-alanine ligase: BCB68_02465.
  D-Glutamate => UDP-N-acetylmuramoyl-L-alanyl-D-glutamate. ATP + UDP-N-acetylmuramoyl-L-alanine + D-Glutamate <=> ADP + Orthophosphate + UDP-N-acetylmuramoyl-L-alanyl-D-glutamate (R02783, EC 6.3.2.9). Catalysed by UDP-N-acetylmuramoylalanine--D-glutamate ligase: BCB68_03075.
  L-Glutamate <=> D-Glutamate (R00260, EC 5.1.1.3). Catalysed by glutamate racemase: BCB68_02085.
  LL-2,6-Diaminoheptanedioate <=> meso-2,6-Diaminoheptanedioate (R02735, EC 5.1.1.7). Catalysed by diaminopimelate epimerase: BCB68_04945.
  meso-2,6-Diaminoheptanedioate => L-Lysine. meso-2,6-Diaminoheptanedioate <=> L-Lysine + CO2 (R00451, EC 4.1.1.20). Catalysed by diaminopimelate decarboxylase: BCB68_04960.
